Pathway: O-Antigen nucleotide sugar biosynthesis - Prevotella melaninogenica
KEGG pathway pmz00541
Organism: Prevotella melaninogenica (Prokaryotes > Bacteria > Bacteroidota > Prevotella)
Genes are placed on KEGG's reference pathway by orthology. The organism may not use every step.
Class: Metabolism > Glycan biosynthesis and metabolism

## CMP-KDO biosynthesis, ribulose-5P => CMP-KDO (module M00063, complete in this genome)
Step 1: D-Ribulose 5-phosphate <=> D-Arabinose 5-phosphate. D-Arabinose 5-phosphate <=> D-Ribulose 5-phosphate (R01530, EC 5.3.1.13). Catalysed by arabinose-5-phosphate isomerase: HMPREF0659_A5655.
Step 2: D-Arabinose 5-phosphate => 3-Deoxy-D-manno-octulosonate 8-phosphate. 3-Deoxy-D-manno-octulosonate 8-phosphate + Orthophosphate <=> Phosphoenolpyruvate + D-Arabinose 5-phosphate + H2O (R03254, EC 2.5.1.55). Catalysed by 2-dehydro-3-deoxyphosphooctonate aldolase (KDO 8-P synthase): kdsA (HMPREF0659_A5656).
Step 3: 3-Deoxy-D-manno-octulosonate 8-phosphate => 3-Deoxy-D-manno-octulosonate. 3-Deoxy-D-manno-octulosonate 8-phosphate + H2O <=> 3-Deoxy-D-manno-octulosonate + Orthophosphate (R03350, EC 3.1.3.45). Catalysed by 3-deoxy-D-manno-octulosonate 8-phosphate phosphatase (KDO 8-P phosphatase): HMPREF0659_A6733.
Step 4: 3-Deoxy-D-manno-octulosonate => CMP-3-deoxy-D-manno-octulosonate. CTP + 3-Deoxy-D-manno-octulosonate <=> Diphosphate + CMP-3-deoxy-D-manno-octulosonate (R03351, EC 2.7.7.38). Catalysed by 3-deoxy-manno-octulosonate cytidylyltransferase (CMP-KDO synthetase): kdsB (HMPREF0659_A6731).

## dTDP-L-Rha biosynthesis, Glc-1P => dTDP-L-Rha (module M00793, complete in this genome)
Step 1: D-Glucose 1-phosphate => dTDP-glucose. dTTP + D-Glucose 1-phosphate <=> Diphosphate + dTDP-glucose (R02328, EC 2.7.7.24). Catalysed by glucose-1-phosphate thymidylyltransferase: rfbA (HMPREF0659_A5611).
Step 2: dTDP-glucose => dTDP-4-oxo-6-deoxy-D-glucose. dTDP-glucose <=> dTDP-4-oxo-6-deoxy-D-glucose + H2O (R06513, EC 4.2.1.46). Catalysed by dTDP-glucose 4,6-dehydratase: rfbB (HMPREF0659_A6853).
Step 3: dTDP-4-oxo-6-deoxy-D-glucose <=> dTDP-4-dehydro-beta-L-rhamnose (R06514, EC 5.1.3.13). Catalysed by dTDP-4-dehydrorhamnose 3,5-epimerase: rfbC (HMPREF0659_A6653).
Step 4: dTDP-4-dehydro-beta-L-rhamnose => dTDP-L-rhamnose. dTDP-L-rhamnose + NADP+ <=> dTDP-4-dehydro-beta-L-rhamnose + NADPH + H+ (R02777, EC 1.1.1.133). Catalysed by dTDP-4-dehydrorhamnose reductase: rfbD (HMPREF0659_A5919).

## GDP-L-Fuc biosynthesis, GDP-Man => GDP-L-Fuc (module M01016, complete in this genome)
Step 1: GDP-mannose => GDP-4-dehydro-6-deoxy-D-mannose. GDP-mannose <=> GDP-4-dehydro-6-deoxy-D-mannose + H2O (R00888, EC 4.2.1.47). Catalysed by GDPmannose 4,6-dehydratase: gmd (HMPREF0659_A6867).
Step 2: GDP-4-dehydro-6-deoxy-D-mannose => GDP-L-fucose. GDP-L-fucose + NADP+ <=> GDP-4-dehydro-6-deoxy-D-mannose + NADPH + H+ (R05692, EC 1.1.1.271). Catalysed by GDP-L-fucose synthase: HMPREF0659_A6868.

## UDP-GalNAcA biosynthesis, UDP-GlcNAc => UDP-GalNAcA (module M01036, partly present)
Step 1: UDP-N-acetyl-alpha-D-glucosamine => UDP-N-acetyl-2-amino-2-deoxy-D-glucuronate. UDP-N-acetyl-alpha-D-glucosamine + 2 NAD+ + H2O <=> UDP-N-acetyl-2-amino-2-deoxy-D-glucuronate + 2 NADH + 2 H+ (R00421, EC 1.1.1.136). Catalysed by UDP-N-acetyl-D-glucosamine/UDP-N-acetyl-D-galactosamine dehydrogenase: HMPREF0659_A5908.
Step 2: UDP-N-acetyl-2-amino-2-deoxy-D-glucuronate <=> UDP-N-acetyl-D-galactosaminuronic acid. Reaction R08706. No gene is listed for this step.
Step 3: From the substrate of step 1: UDP-N-acetyl-alpha-D-glucosamine => UDP-N-acetyl-D-galactosamine. Reaction R00418. No gene is listed for this step.
Step 4: UDP-N-acetyl-D-galactosamine => UDP-N-acetyl-D-galactosaminuronic acid. UDP-N-acetyl-D-galactosamine + 2 NAD+ + H2O <=> UDP-N-acetyl-D-galactosaminuronic acid + 2 NADH + 2 H+ (R06894, EC 1.1.1.-). Catalysed by UDP-N-acetyl-D-glucosamine/UDP-N-acetyl-D-galactosamine dehydrogenase: HMPREF0659_A5908.

## Further reactions
- UDP-glucose => UDP-glucuronate. UDP-glucose + H2O + 2 NAD+ <=> UDP-glucuronate + 2 NADH + 2 H+ (R00286, EC 1.1.1.22). Catalysed by UDPglucose 6-dehydrogenase: HMPREF0659_A5525.
- UDP-N-acetyl-alpha-D-glucosamine <=> UDP-N-acetyl-D-mannosamine (R00420, EC 5.1.3.14). Catalysed by UDP-N-acetylglucosamine 2-epimerase (non-hydrolysing): HMPREF0659_A5505.
- D-Mannose 1-phosphate <=> GDP-mannose. GTP + D-Mannose 1-phosphate <=> Diphosphate + GDP-mannose (R00885, EC 2.7.7.13). Catalysed by mannose-1-phosphate guanylyltransferase: HMPREF0659_A6263, HMPREF0659_A6660.
- N-Acetylneuraminate => N-Acetyl-D-mannosamine. N-Acetylneuraminate <=> N-Acetyl-D-mannosamine + Pyruvate (R01811, EC 4.1.3.3). Catalysed by N-acetylneuraminate lyase: HMPREF0659_A6643.

## Modules complete in this genome
- CMP-KDO biosynthesis, ribulose-5P => CMP-KDO (M00063)
- dTDP-L-Rha biosynthesis, Glc-1P => dTDP-L-Rha (M00793)
- GDP-L-Fuc biosynthesis, GDP-Man => GDP-L-Fuc (M01016)
